EMBL GEMs Nostocales cyanobacterium HT 58 2: Histidine metabolism
Organism: Nostocales cyanobacterium HT 58 2
10 reactions and 13 genes.
The model file names no subsystems; reactions are grouped by the subsystem or pathway that their identifiers have in BiGG, VMH, KEGG or MetaCyc, so a group may be only a fragment of its pathway.

1. Phosphoribosylpyrophosphate synthetase, EC 2.7.6.1
   ATP + Alpha-D-Ribose 5-phosphate <-> AMP + H+ + 5-Phospho-alpha-D-ribose 1-diphosphate  (cytosol)
   Genes: WP_087538725.1 or WP_087540615.1 or WP_087542463.1

2. ATP phosphoribosyltransferase, EC 2.4.2.17
   ATP + 5-Phospho-alpha-D-ribose 1-diphosphate -> Diphosphate + 1-(5-Phosphoribosyl)-ATP  (cytosol)
   Genes: WP_087537706.1

3. Phosphoribosyl-ATP pyrophosphatase, EC 3.6.1.31
   H2O + 1-(5-Phosphoribosyl)-ATP -> H+ + Diphosphate + 1-(5-Phosphoribosyl)-AMP  (cytosol)
   Genes: WP_087538496.1

4. Phosphoribosyl-AMP cyclohydrolase, EC 3.5.4.19
   H2O + 1-(5-Phosphoribosyl)-AMP -> 1-(5-Phosphoribosyl)-5-[(5-phosphoribosylamino)methylideneamino]imidazole-4-carboxamide  (cytosol)
   Genes: WP_087538496.1

5. 1-(5-phosphoribosyl)-5-[(5-phosphoribosylamino)methylideneamino)imidazole-4-carboxamide isomerase, EC 5.3.1.16
   1-(5-Phosphoribosyl)-5-[(5-phosphoribosylamino)methylideneamino]imidazole-4-carboxamide <-> 5-[(5-phospho-1-deoxyribulos-1-ylamino)methylideneamino]-1-(5-phosphoribosyl)imidazole-4-carboxamide  (cytosol)
   Genes: WP_087544901.1

6. Imidazole-glycerol-3-phosphate synthase, EC 4.1.3.-
   L-Glutamine + 5-[(5-phospho-1-deoxyribulos-1-ylamino)methylideneamino]-1-(5-phosphoribosyl)imidazole-4-carboxamide -> 5-Amino-1-(5-Phospho-D-ribosyl)imidazole-4-carboxamide + D-erythro-1-(Imidazol-4-yl)glycerol 3-phosphate + L-Glutamate + H+  (cytosol)
   Genes: WP_087537764.1 or WP_087541546.1

7. Imidazoleglycerol-phosphate dehydratase, EC 4.2.1.19
   D-erythro-1-(Imidazol-4-yl)glycerol 3-phosphate -> H2O + 3-(Imidazol-4-yl)-2-oxopropyl phosphate  (cytosol)
   Genes: WP_087546067.1

8. Histidinol-phosphate transaminase, EC 2.6.1.9
   L-Glutamate + 3-(Imidazol-4-yl)-2-oxopropyl phosphate -> 2-Oxoglutarate + L-Histidinol phosphate  (cytosol)
   Genes: WP_087542192.1 or WP_087542753.1

9. Histidinol-phosphatase, EC 3.1.3.15
   H2O + L-Histidinol phosphate -> L-Histidinol + Phosphate  (cytosol)
   Genes: WP_087542263.1

10. Histidinol dehydrogenase, EC 1.1.1.23
   H2O + L-Histidinol + 2 NAD+ -> 3 H+ + L-Histidine + 2 NADH  (cytosol)
   Genes: WP_087542744.1

Genes: WP_087537706.1, WP_087542744.1, WP_087542263.1, WP_087542192.1, WP_087542753.1, WP_087537764.1, WP_087541546.1, WP_087546067.1, WP_087538496.1, WP_087544901.1, WP_087538725.1, WP_087540615.1, WP_087542463.1